Clusters of the STRING functional association network
Organism: Lupinus angustifolius
Each line gives the genes, then the name.

TanjilG_13060, TanjilG_00440, TanjilG_09039, TanjilG_07371, TanjilG_04026, TanjilG_04715 -> Histone H3-K9 dimethylation, and Deubiquitinating enzyme MINDY-3/4
TanjilG_02118, TanjilG_06714, TanjilG_06253, TanjilG_20841, TanjilG_22528 -> Mixed, incl. CW-type Zinc Finger, and E3 ubiquitin-protein ligase PUB22/23/24-like
TanjilG_14793, TanjilG_28135, TanjilG_02928, TanjilG_07214, TanjilG_15734, TanjilG_01082, TanjilG_15071, TanjilG_32122, TanjilG_07517, TanjilG_07516, TanjilG_31387, TanjilG_08971, TanjilG_21518, TanjilG_07515, TanjilG_27069, TanjilG_12605, TanjilG_16621, TanjilG_17137, TanjilG_29443, TanjilG_30195, TanjilG_00774, TanjilG_05239, TanjilG_20164, TanjilG_03104, TanjilG_03235, TanjilG_22887, TanjilG_28985 -> Mixed, incl. INO80 complex, subunit Ies2, and Calcium-dependent phospholipid binding
TanjilG_14793, TanjilG_28135, TanjilG_15734, TanjilG_15071, TanjilG_07517, TanjilG_07516, TanjilG_31387, TanjilG_08971, TanjilG_21518, TanjilG_07515, TanjilG_27069, TanjilG_12605, TanjilG_16621, TanjilG_17137, TanjilG_29443, TanjilG_30195, TanjilG_00774, TanjilG_05239, TanjilG_03235, TanjilG_22887, TanjilG_28985 -> Mixed, incl. INO80 complex, subunit Ies2, and Calcium-dependent phospholipid binding
TanjilG_14793, TanjilG_28135, TanjilG_15734, TanjilG_15071, TanjilG_08971, TanjilG_21518, TanjilG_27069, TanjilG_16621, TanjilG_17137, TanjilG_30195, TanjilG_00774, TanjilG_05239, TanjilG_03235, TanjilG_22887, TanjilG_28985 -> Mixed, incl. Calcium-dependent phospholipid binding, and Glycosyl hydrolases family 28
TanjilG_14793, TanjilG_27069, TanjilG_00774, TanjilG_05239, TanjilG_22887 -> Annexin, and Annexin
TanjilG_28135, TanjilG_21518, TanjilG_16621, TanjilG_17137, TanjilG_30195, TanjilG_03235 -> Mixed, incl. Glycosyl hydrolases family 28, and Polygalacturonase activity
TanjilG_07517, TanjilG_07516, TanjilG_31387, TanjilG_07515, TanjilG_12605, TanjilG_29443 -> INO80 complex, subunit Ies2, and Transmembrane protein 214
TanjilG_02928, TanjilG_07214, TanjilG_01082, TanjilG_32122, TanjilG_20164, TanjilG_03104 -> Mixed, incl. Sigma intracellular receptor 2, and HR-like lesion-inducer
TanjilG_24019, TanjilG_12838, TanjilG_14076, TanjilG_19832, TanjilG_18124, TanjilG_08407, TanjilG_10299, TanjilG_02262, TanjilG_00002, TanjilG_21480, TanjilG_09844, TanjilG_00469, TanjilG_10394, TanjilG_30263, TanjilG_32545, TanjilG_32528, TanjilG_03962, TanjilG_03316, TanjilG_28295, TanjilG_04752, TanjilG_24796, TanjilG_04265, TanjilG_19132, TanjilG_09502 -> Mixed, incl. RING finger and transmembrane domain-containing protein 1/2, and ZNRF4 /RNF13/RNF167, PA domain
TanjilG_14076, TanjilG_19832, TanjilG_18124, TanjilG_10299, TanjilG_02262, TanjilG_00002, TanjilG_03316, TanjilG_28295, TanjilG_24796, TanjilG_09502 -> Mixed, incl. Arabinogalactan protein 3/12/13/14/21, and Arabinogalactan peptide
TanjilG_18124, TanjilG_03316, TanjilG_28295, TanjilG_24796, TanjilG_09502 -> Mixed, incl. Proteolipid membrane potential modulator, and C2H2-type zinc-finger protein AZF1/2/3-like
TanjilG_24019, TanjilG_12838, TanjilG_08407, TanjilG_21480, TanjilG_00469, TanjilG_30263, TanjilG_32545, TanjilG_32528, TanjilG_03962, TanjilG_04752, TanjilG_04265 -> Mixed, incl. RING finger and transmembrane domain-containing protein 1/2, and ZNRF4 /RNF13/RNF167, PA domain
TanjilG_21480, TanjilG_00469, TanjilG_32528, TanjilG_03962, TanjilG_04752 -> ZNRF4 /RNF13/RNF167, PA domain, and RING finger and transmembrane domain-containing protein 1/2
TanjilG_18165, TanjilG_05115, TanjilG_14356, TanjilG_09628, TanjilG_08110, TanjilG_25392, TanjilG_11597, TanjilG_03797, TanjilG_19202, TanjilG_16274, TanjilG_13689, TanjilG_29978, TanjilG_09170, TanjilG_09626, TanjilG_13560, TanjilG_28390, TanjilG_08091, TanjilG_07439, TanjilG_26335, TanjilG_19441, TanjilG_05033, TanjilG_05032, TanjilG_30177, TanjilG_23628, TanjilG_03951, TanjilG_04062, TanjilG_02712, TanjilG_04765, TanjilG_22580, TanjilG_13371 -> Mixed, incl. Glycosyl hydrolase family 100, and Uncharacterised protein family Ycf23
TanjilG_18165, TanjilG_05115, TanjilG_09628, TanjilG_25392, TanjilG_11597, TanjilG_03797, TanjilG_16274, TanjilG_13689, TanjilG_29978, TanjilG_09626, TanjilG_13560, TanjilG_08091, TanjilG_07439, TanjilG_26335, TanjilG_19441, TanjilG_05033, TanjilG_05032, TanjilG_30177, TanjilG_23628, TanjilG_03951, TanjilG_04062, TanjilG_02712, TanjilG_04765, TanjilG_22580 -> Mixed, incl. Glycosyl hydrolase family 100, and Negative regulation of NF-kappaB transcription factor activity
TanjilG_05115, TanjilG_09628, TanjilG_03797, TanjilG_16274, TanjilG_09626, TanjilG_13560, TanjilG_08091, TanjilG_07439, TanjilG_26335, TanjilG_19441, TanjilG_05033, TanjilG_05032, TanjilG_30177, TanjilG_23628, TanjilG_03951, TanjilG_04062, TanjilG_02712, TanjilG_04765, TanjilG_22580 -> Glycosyl hydrolase family 100, and GDSL-like Lipase/Acylhydrolase
TanjilG_09626, TanjilG_13560, TanjilG_07439, TanjilG_26335, TanjilG_19441, TanjilG_05033, TanjilG_05032, TanjilG_23628, TanjilG_03951, TanjilG_04062, TanjilG_02712, TanjilG_04765 -> Glycosyl hydrolase family 100, and GDSL lipase/esterase-like, plant
TanjilG_07439, TanjilG_26335, TanjilG_05032, TanjilG_23628, TanjilG_03951, TanjilG_04765 -> Glycosyl hydrolase family 100, and GDSL-like Lipase/Acylhydrolase
TanjilG_18165, TanjilG_25392, TanjilG_11597, TanjilG_13689, TanjilG_29978 -> Negative regulation of NF-kappaB transcription factor activity, and Leucine Rich repeat
TanjilG_14356, TanjilG_08110, TanjilG_19202, TanjilG_09170, TanjilG_28390, TanjilG_13371 -> Mixed, incl. Uncharacterised protein family Ycf23, and Iron-Sulfur binding protein C terminal
TanjilG_21886, TanjilG_21717, TanjilG_07584, TanjilG_23744, TanjilG_10821, TanjilG_15235, TanjilG_15805, TanjilG_29324, TanjilG_07585, TanjilG_27646, TanjilG_13036, TanjilG_19277, TanjilG_21060, TanjilG_15268, TanjilG_24092, TanjilG_14340, TanjilG_14476, TanjilG_14937, TanjilG_13889, TanjilG_11160, TanjilG_01182, TanjilG_08390, TanjilG_02489, TanjilG_30883, TanjilG_09520, TanjilG_11128, TanjilG_31174, TanjilG_06138, TanjilG_25727, TanjilG_02255, TanjilG_25541, TanjilG_06922, TanjilG_09778, TanjilG_08692, TanjilG_08661, TanjilG_16613, TanjilG_12716, TanjilG_26195, TanjilG_05782, TanjilG_10408, TanjilG_10407, TanjilG_09636, TanjilG_29475, TanjilG_11830, TanjilG_00636, TanjilG_23526, TanjilG_15910, TanjilG_24687, TanjilG_24676, TanjilG_31754, TanjilG_31755, TanjilG_30689, TanjilG_32884, TanjilG_18877, TanjilG_19030, TanjilG_22490, TanjilG_22615, TanjilG_20406 -> Mixed, incl. Pentacotripeptide-repeat region of PRORP, and Gamma-tubulin complex
TanjilG_21886, TanjilG_21717, TanjilG_07584, TanjilG_23744, TanjilG_10821, TanjilG_29324, TanjilG_07585, TanjilG_27646, TanjilG_13036, TanjilG_19277, TanjilG_21060, TanjilG_15268, TanjilG_14340, TanjilG_14476, TanjilG_14937, TanjilG_13889, TanjilG_11160, TanjilG_01182, TanjilG_08390, TanjilG_02489, TanjilG_30883, TanjilG_09520, TanjilG_11128, TanjilG_31174, TanjilG_06138, TanjilG_25727, TanjilG_02255, TanjilG_25541, TanjilG_06922, TanjilG_09778, TanjilG_08692, TanjilG_08661, TanjilG_16613, TanjilG_12716, TanjilG_26195, TanjilG_05782, TanjilG_10408, TanjilG_10407, TanjilG_29475, TanjilG_11830, TanjilG_00636, TanjilG_23526, TanjilG_24687, TanjilG_32884, TanjilG_18877, TanjilG_19030, TanjilG_22490, TanjilG_22615, TanjilG_20406 -> Mixed, incl. Gamma-tubulin complex, and Pentacotripeptide-repeat region of PRORP
TanjilG_21886, TanjilG_21717, TanjilG_07584, TanjilG_23744, TanjilG_10821, TanjilG_29324, TanjilG_07585, TanjilG_19277, TanjilG_21060, TanjilG_15268, TanjilG_14340, TanjilG_14476, TanjilG_14937, TanjilG_13889, TanjilG_11160, TanjilG_01182, TanjilG_08390, TanjilG_02489, TanjilG_30883, TanjilG_09520, TanjilG_11128, TanjilG_31174, TanjilG_06138, TanjilG_25727, TanjilG_25541, TanjilG_06922, TanjilG_09778, TanjilG_08692, TanjilG_08661, TanjilG_16613, TanjilG_12716, TanjilG_05782, TanjilG_10407, TanjilG_29475, TanjilG_11830, TanjilG_00636, TanjilG_23526, TanjilG_24687, TanjilG_32884, TanjilG_18877, TanjilG_22490, TanjilG_22615, TanjilG_20406 -> Mixed, incl. Gamma-tubulin complex, and Pentacotripeptide-repeat region of PRORP
TanjilG_21886, TanjilG_21717, TanjilG_07584, TanjilG_23744, TanjilG_10821, TanjilG_29324, TanjilG_07585, TanjilG_19277, TanjilG_15268, TanjilG_14340, TanjilG_14476, TanjilG_14937, TanjilG_13889, TanjilG_11160, TanjilG_08390, TanjilG_02489, TanjilG_30883, TanjilG_09520, TanjilG_11128, TanjilG_31174, TanjilG_25727, TanjilG_06922, TanjilG_09778, TanjilG_08692, TanjilG_08661, TanjilG_16613, TanjilG_12716, TanjilG_05782, TanjilG_29475, TanjilG_11830, TanjilG_00636, TanjilG_23526, TanjilG_24687, TanjilG_32884, TanjilG_18877, TanjilG_22615, TanjilG_20406 -> Mixed, incl. Gamma-tubulin complex, and Protein NEDD1
TanjilG_21886, TanjilG_21717, TanjilG_07584, TanjilG_23744, TanjilG_10821, TanjilG_29324, TanjilG_07585, TanjilG_15268, TanjilG_14340, TanjilG_14476, TanjilG_14937, TanjilG_11160, TanjilG_08390, TanjilG_02489, TanjilG_30883, TanjilG_11128, TanjilG_31174, TanjilG_25727, TanjilG_06922, TanjilG_09778, TanjilG_08661, TanjilG_16613, TanjilG_12716, TanjilG_05782, TanjilG_29475, TanjilG_11830, TanjilG_00636, TanjilG_23526, TanjilG_24687, TanjilG_32884, TanjilG_18877, TanjilG_22615 -> Mixed, incl. Gamma-tubulin complex, and Protein NEDD1
TanjilG_07584, TanjilG_23744, TanjilG_10821, TanjilG_29324, TanjilG_07585, TanjilG_15268, TanjilG_14340, TanjilG_14476, TanjilG_11160, TanjilG_08390, TanjilG_02489, TanjilG_30883, TanjilG_31174, TanjilG_25727, TanjilG_06922, TanjilG_09778, TanjilG_08661, TanjilG_16613, TanjilG_12716, TanjilG_05782, TanjilG_29475, TanjilG_00636, TanjilG_23526, TanjilG_24687, TanjilG_18877 -> Mixed, incl. Gamma-tubulin complex, and Protein NEDD1
TanjilG_07584, TanjilG_10821, TanjilG_07585, TanjilG_14340, TanjilG_14476, TanjilG_08390, TanjilG_02489, TanjilG_31174, TanjilG_25727, TanjilG_06922, TanjilG_09778, TanjilG_08661, TanjilG_29475, TanjilG_00636, TanjilG_18877 -> Gamma-tubulin complex, and Protein NEDD1
TanjilG_07585, TanjilG_14340, TanjilG_02489, TanjilG_31174, TanjilG_06922, TanjilG_09778, TanjilG_08661, TanjilG_29475, TanjilG_00636, TanjilG_18877 -> Gamma-tubulin complex, and Protein NEDD1
TanjilG_14340, TanjilG_02489, TanjilG_31174, TanjilG_06922, TanjilG_09778 -> Gamma-tubulin complex
TanjilG_23744, TanjilG_29324, TanjilG_12716, TanjilG_05782, TanjilG_23526, TanjilG_24687 -> Mixed, incl. Pentatricopeptide repeat-containing protein THA8L-like, and Pentatricopeptide repeat-containing protein PPR5-like
TanjilG_20557, TanjilG_12966, TanjilG_26729, TanjilG_08448, TanjilG_01028, TanjilG_28339, TanjilG_08038 -> Mixed, incl. Transcriptional corepressor LEUNIG-like, and WD repeat-containing protein WDR44/Dgr2
TanjilG_21717, TanjilG_14937, TanjilG_11128, TanjilG_11830, TanjilG_32884, TanjilG_22615 -> Mixed, incl. Mitochondrial mRNA modification, and Regulation of gene expression by genomic imprinting
TanjilG_21060, TanjilG_01182, TanjilG_06138, TanjilG_25541, TanjilG_10407, TanjilG_22490 -> Mixed, incl. Mitochondrial mRNA processing, and Pentacotripeptide-repeat region of PRORP
TanjilG_15805, TanjilG_09636, TanjilG_15910, TanjilG_24676, TanjilG_31754, TanjilG_30689 -> Smr domain, and NusG-like, N-terminal
TanjilG_06846, TanjilG_01130, TanjilG_16229, TanjilG_16299, TanjilG_03543, TanjilG_31904, TanjilG_09070, TanjilG_00754, TanjilG_08030, TanjilG_25283 -> Mixed, incl. Pentatricopeptide repeat-containing protein At1g15510-like, and Mitochondrial mRNA modification
TanjilG_06846, TanjilG_01130, TanjilG_16299, TanjilG_31904, TanjilG_08030 -> Mitochondrial mRNA modification, and PPR repeat family
TanjilG_10140, TanjilG_18079, TanjilG_04786, TanjilG_07389, TanjilG_28201 -> Pentatricopeptide repeat domain
TanjilG_23046, TanjilG_11740, TanjilG_21961, TanjilG_23049, TanjilG_29790, TanjilG_32294 -> Pentacotripeptide-repeat region of PRORP, and PPR repeat
TanjilG_13050, TanjilG_12167, TanjilG_25699, TanjilG_13768, TanjilG_25930, TanjilG_14326, TanjilG_11256, TanjilG_14428, TanjilG_02403, TanjilG_02145, TanjilG_00431, TanjilG_25650, TanjilG_00034, TanjilG_17178, TanjilG_05218, TanjilG_19995, TanjilG_06023 -> Pentacotripeptide-repeat region of PRORP, and Pentatricopeptide repeat domain
